A KEGG organism pathway
Organism: Brucella melitensis bv. 1 16M (Prokaryotes > Bacteria > Alphaproteobacteria > Brucella)
The steps and any description are KEGG's general ones. This genome's genes are matched to them by orthology.

Reactions
dTDP-glucose => dTDP-4-oxo-6-deoxy-D-glucose. dTDP-glucose <=> dTDP-4-oxo-6-deoxy-D-glucose + H2O (R06513, EC 4.2.1.46). Catalysed by dTDP-glucose 4,6-dehydratase: BMEII0440.
dTDP-4-oxo-6-deoxy-D-glucose <=> dTDP-4-dehydro-beta-L-rhamnose (R06514, EC 5.1.3.13). Catalysed by dTDP-4-dehydrorhamnose 3,5-epimerase: BMEII0830.
D-Glucose 1-phosphate <=> D-Glucose 6-phosphate (R08639, EC 5.4.2.2). Catalysed by phosphoglucomutase: BMEI1886.
1D-myo-Inositol 3-phosphate => myo-Inositol. 1D-myo-Inositol 3-phosphate + H2O <=> myo-Inositol + Orthophosphate (R01187, EC 3.1.3.25). Catalysed by myo-inositol-1(or 4)-monophosphatase: BMEI0326, BMEII1032, BMEII0568.
myo-Inositol => 2,4,6/3,5-Pentahydroxycyclohexanone. myo-Inositol + NAD+ <=> 2,4,6/3,5-Pentahydroxycyclohexanone + NADH + H+ (R01183, EC 1.1.1.18). Catalysed by myo-inositol 2-dehydrogenase / D-chiro-inositol 1-dehydrogenase: BMEII0574.
D-Glucose => D-Glucose 6-phosphate. ATP + D-Glucose <=> ADP + D-Glucose 6-phosphate (R00299, EC 2.7.1.2). Catalysed by glucokinase: BMEII0251.

The pathway described above: Streptomycin biosynthesis - Brucella melitensis bv. 1 16M
KEGG pathway bme00521
Class: Metabolism > Biosynthesis of other secondary metabolites

Streptomycin is an aminocyclitol-aminoglycoside antibiotic produced by Streptomyces griseus. Streptomycin consists of aminocyclitol (streptidine), 6-deoxyhexose (streptose), and N-methyl-L-glucosamine moieties, which are formed by independent biosynthetic pathways. All of the moieties are derived from D-glucose. The streptidine moiety is synthesized via myo-inositol, which is then oxidized at C-1 and transaminated to give scyllo-inosamine. After phosphorylation, the compound is transamidinated by arginine. The same procedure is repeated at the C-3 position. The streptose moiety is made from D-glucose via a dTDP-glucose pathway. The exact biosynthetic route for the N-methyl-L-glucosamine moiety is unknown, though the biosynthetic gene cluster have been proposed.
